A KEGG organism pathway
Organism: Rhodoblastus sp. SSC7 (Prokaryotes > Bacteria > Alphaproteobacteria > Rhodoblastus)
The steps and any description are KEGG's general ones. This genome's genes are matched to them by orthology.
Only part of this genome's gene assignments is listed here.

Genes:
* pnp (HZY79_06680): polyribonucleotide nucleotidyltransferase [K00962; EC 2.7.7.8]
* ruvC (HZY79_07850): crossover junction endodeoxyribonuclease RuvC [K01159; EC 3.1.21.10]
* HZY79_13745: replicative DNA helicase [K02314; EC 5.6.2.3]
* HZY79_14990: DNA primase [K02316; EC 2.7.7.101]
* polA (HZY79_03560): DNA polymerase I [K02335; EC 2.7.7.7]
* dnaE (HZY79_13110): DNA polymerase III subunit alpha [K02337; EC 2.7.7.7]
* HZY79_03255: DNA polymerase III subunit beta [K02338; EC 2.7.7.7]
* HZY79_12520: DNA polymerase III subunit chi [K02339; EC 2.7.7.7]
* holA (HZY79_04770): DNA polymerase III subunit delta [K02340; EC 2.7.7.7]
* dnaQ (HZY79_04035): DNA polymerase III subunit epsilon [K02342; EC 2.7.7.7]
* HZY79_11865: 3'-5' exonuclease [K02342; EC 2.7.7.7]
* HZY79_00925: DNA polymerase III subunit gamma/tau [K02343; EC 2.7.7.7]
* ruvA (HZY79_08575): holliday junction DNA helicase RuvA [K03550]
* ruvB (HZY79_08560): Holliday junction branch migration DNA helicase RuvB [K03551; EC 5.6.2.4]
* recA (HZY79_11145): recombination protein RecA [K03553]
* recF (HZY79_03830): DNA replication and repair protein RecF [K03629]
* recN (HZY79_10530): DNA repair protein RecN (Recombination protein N) [K03631]
* recQ (HZY79_03290): DNA helicase RecQ [K03654; EC 5.6.2.4]
* recG (HZY79_12095): ATP-dependent DNA helicase RecG [K03655; EC 5.6.2.4]
* HZY79_10590: UvrD-helicase domain-containing protein [K03657; EC 5.6.2.4]
* HZY79_04755: primosomal protein N' [K04066; EC 5.6.2.4]
* recR (HZY79_00935): recombination protein RecR [K06187]
* recJ (HZY79_11265): single-stranded-DNA-specific exonuclease [K07462; EC 3.1.-.-]
* addA (HZY79_02460): double-strand break repair helicase AddA [K16898; EC 5.6.2.4, 3.1.-.-]

The pathway described above: Homologous recombination - Rhodoblastus sp. SSC7
KEGG pathway rhj03440
Class: Genetic Information Processing > Replication and repair
